Lipids in Leptospira kmetyi serovar Malaysia str Bejo Iso9
Subsystem of EMBL GEMs Leptospira kmetyi serovar Malaysia str Bejo Iso9, a genome-scale metabolic model of Leptospira kmetyi serovar Malaysia str Bejo Iso9. It holds 5 reactions and 2 genes.
The model file names no subsystems; reactions are grouped by the subsystem or pathway that their identifiers have in BiGG, VMH, KEGG or MetaCyc, so a group may be only a fragment of its pathway.

reaction | equation | compartment | EC | gene rule | PMID
Acetyl CoA C acyltransferase  decanoyl CoA | Acetyl-CoA + Decanoyl CoA ⇌ 3-Oxododecanoyl-CoA + CoA | cytosol | 2.3.1.16 | - | -
Acetyl CoA C acyltransferase  dodecanoyl CoA | Acetyl-CoA + Dodecanoyl CoA n C120CoA ⇌ 3-Oxotetradecanoyl-CoA + CoA | cytosol | - | - | -
Acyl CoA dehydrogenase  2 methylbutnoyl CoA | O2 + 2 2-Methylbutanoyl-CoA → 2 H2O + 2 Trans-2-Methylbut-2-enoyl-CoA | cytosol | 1.3.99.2 | WP_010574177.1 | -
Acyl CoA dehydrogenase  decanoyl CoA | NAD+ + Decanoyl CoA ⇌ Trans-Dec-2-enoyl-CoA + H+ + NADH | cytosol | 1.1.1, 1.3.99.3 | WP_010573478.1 | -
Acyl CoA dehydrogenase  dodecanoyl CoA | NAD+ + Dodecanoyl CoA n C120CoA ⇌ H+ + NADH + Trans Dodec 2 enoyl CoA | cytosol | - | WP_010573478.1 | -

Genes: WP_010574177.1, WP_010573478.1